RNA biosynthesis > organelle machinery > transcriptional regulation
Spirodela polyrhiza, MapMan bin assignment (PLAZA 5.0)

Identifier: 15.6.2
Parent bin: RNA biosynthesis > organelle machinery
Child terms with annotated genes: RNA biosynthesis > organelle machinery > transcriptional regulation > basal transcription factor (Sigma) (6); RNA biosynthesis > organelle machinery > transcriptional regulation > transcription factor (mTERF) (26)

RNA biosynthesis > organelle machinery > transcriptional regulation > basal transcription factor (Sigma) (6):
Spipo11G0002500, Spipo5G0077900, Spipo14G0021700, Spipo11G0003700, Spipo8G0038900, Spipo0G0024300

RNA biosynthesis > organelle machinery > transcriptional regulation > transcription factor (mTERF) (26):
Spipo10G0016900 Spipo15G0005700 Spipo12G0066900 Spipo3G0066000 Spipo1G0106600 Spipo15G0005800 Spipo13G0021500 Spipo2G0105500 Spipo5G0038800 Spipo20G0029300 Spipo6G0042000 Spipo5G0015700 Spipo1G0057500 Spipo4G0021600 Spipo4G0018400 Spipo20G0029400 Spipo3G0099400 Spipo4G0000800 Spipo0G0173400 Spipo2G0120000 Spipo28G0024900 Spipo13G0010900 Spipo20G0030300 Spipo12G0037400 Spipo27G0003800
Spipo2G0119900
